Organism: Sulfuritalea hydrogenivorans sk43H DSM 22779, genome GCF_000828635.1 (Betaproteobacteria); 4 of 8 orthologous groups of one pathway present.

- Pgl, 6-phosphogluconolactonase (COG0363; EC 3.1.1.31): SUTH_RS16740 (WP_052473734.1, 239 aa)
- Rpe, Ribulose-5-phosphate 3-epimerase (COG0036; EC 5.1.3.1): SUTH_RS14290 (WP_041100187.1, 229 aa)
- RpiA, Ribose 5-phosphate isomerase A (COG0120; EC 5.3.1.6): SUTH_RS03690 (WP_041097181.1, 223 aa)
- TktA, Transketolase (COG0021; EC 2.2.1.1): SUTH_RS03795 (WP_041097213.1, 674 aa)
Not found in this genome: Zwf (COG0364), Gnd (COG0362), RpiB (COG0698), TalB (COG0176)

Pathway or system: Pentose phosphate pathway.
